Glutathione metabolism - Methanobrevibacter sp. YE315
KEGG pathway meye00480
Organism: Methanobrevibacter sp. YE315 (Prokaryotes > Archaea > Methanobacteriota > Methanobrevibacter)
The steps and any description are KEGG's general ones. This genome's genes are matched to them by orthology.
Class: Metabolism > Metabolism of other amino acids

Reactions
L-Glutamate => gamma-L-Glutamyl-L-cysteine. ATP + L-Glutamate + L-Cysteine <=> ADP + Orthophosphate + gamma-L-Glutamyl-L-cysteine (R00894, EC 6.3.2.2). Catalysed by glutamate---cysteine ligase: TL18_07060.
NADPH + Glutathione disulfide => NADP+ + Glutathione. 2 Glutathione + NADP+ <=> Glutathione disulfide + NADPH + H+ (R00115, EC 1.8.1.7). Catalysed by glutathione reductase (NADPH): TL18_05055.
